XMP biosynthesis via de novo pathway in Reinekea forsetii

Class: Purine metabolism. Proteins placed by automatic annotation (unreviewed entries).

Sub-pathway: XMP from IMP
Step 1 of 1: IMP dehydrogenase (EC 1.1.1.205). Genes: guaB (REIFOR_02023, A0A2K8KQY9)
  IMP + NAD(+) + H2O = XMP + NADH + H(+) [RHEA:11708]
